L-aspartate biosynthesis

Organism: Cucumis melo
Source: MuskmelonCyc enzyme list, placed on PMN pathways by enzyme name (computationally predicted pathway/genome database)

Identifier: ASPARTATESYN-PWY
Synonyms: L-aspartate biosynthesis and degradation
Pathway class: L-aspartate Biosynthesis
Part of: superpathway of L-threonine biosynthesis; superpathway of L-isoleucine biosynthesis I
Linked pathways: L-aspartate -> L-homoserine biosynthesis -> NAD de novo biosynthesis I (from aspartate) -> Amino Acid Biosynthesis -> phosphopantothenate biosynthesis I; oxaloacetate -> TCA cycle I (prokaryotic)
Evidence in the reference record: experimental

Summary (from the reference record of this pathway):
In addition to be a building block for protein synthesis, aspartate, along with glutamate, glutamine, and asparagine are used to transport nitrogen through out the plant, and they represent 70% total free amino acids in Arabidopsis. Nitrogen is first assimilated from the soil into glutamine and glutamate via glutamine synthetase and glutamate synthase, and later into aspartate and asparagine via aspartate aminotransferase and asparagine synthetase. There are six genes in Arabidopsis that encode aspartate aminotransferase, two for the cytosolic isoform (ASP2 and ASP4), two (ASP5 and AtAAT) for the chloroplast, one (ASP1) for mitochondrial, and one (ASP3) for peroxisomal. ASP2 encodes the major cytosolic isoform. It is responsible for synthesizing the bulk of aspartate in the light, which supplies the precursor for asparagine synthesis in the dark[PMID 12068109]. The chloroplast, mitochondrial and peroxisomal isoforms, along with malate dehydrogenase, are predicted to be involved in shuttling reducing powers (NADH) between subcellular compartments via the malate-aspartate shuttle[PMID 16623902].

Reactions in order:
1. oxaloacetate + L-glutamate <=> L-aspartate + 2-oxoglutarate (EC 2.6.1.1; ASPAMINOTRANS-RXN)
   enzyme: aspartate transaminase, encoded by MELO3C010464.2, MELO3C017998.2, MELO3C026051.2, MELO3C018830.2, MELO3C030014.2, MELO3C011284.2, MELO3C003577.2, MELO3C004980.2, MELO3C030491.2, MELO3C006840.2

Genes (10): MELO3C010464.2, MELO3C017998.2, MELO3C026051.2, MELO3C018830.2, MELO3C030014.2, MELO3C011284.2, MELO3C003577.2, MELO3C004980.2, MELO3C030491.2, MELO3C006840.2
